Organism: Ostreococcus tauri
Source: PlantRegMap
Method: promoter scan with the factor's binding motif, no further support

Genes with the motif in their promoter (205):
0400010576, fgenesh1_pg.C_Chr_11.0001000069, e_gw1.02.00.386.1, 0100010086, e_gw1.12.00.381.1, e_gw1.01.00.618.1, 0500010072, 0600010293, estExt_fgenesh1_pg.C_Chr_05.00010107, fgenesh1_pm.C_Chr_02.0001000095, e_gw1.02.00.496.1, 0400010032, fgenesh1_pg.C_Chr_09.0001000100, 0200010189, fgenesh1_pm.C_Chr_07.0001000002, fgenesh1_pg.C_Chr_01.0001000215, 0600010422, 0400010518, 0100010590, e_gw1.06.00.119.1, 0300010547, estExt_gwp_GeneWisePlus.C_Chr_11.00010331, e_gw1.07.00.418.1, 0700010106, estExt_fgenesh1_pg.C_Chr_12.00010095,
0600010457, fgenesh1_pg.C_Chr_06.0001000023, 1900010098, fgenesh1_pg.C_Chr_18.0001000006, fgenesh1_pm.C_Chr_10.0001000024, 0400010209, estExt_fgenesh1_pg.C_Chr_15.00010004, 0200010645, 0900010081, 0600010135, 1600010052, fgenesh1_pg.C_Chr_18.0001000021, 1700010022, 0400010141, gw1.17.00.9.1, 0200010375, 1700010066, 0100010096, e_gw1.04.00.94.1, 1100010207, 0400010001, gw1.15.00.220.1, 0200010555, 1600010298, 0200010513,
fgenesh1_pg.C_Chr_20.0001000062, 0600010323, fgenesh1_pg.C_Chr_10.0001000244, fgenesh1_pg.C_Chr_07.0001000073, e_gw1.10.00.328.1, fgenesh1_pg.C_Chr_04.0001000282, 0500010461, e_gw1.13.00.219.1, gw1.16.00.60.1, 1900010102, fgenesh1_pm.C_Chr_05.0001000054, gw1.18.00.34.1, fgenesh1_pg.C_Chr_01.0001000013, fgenesh1_pg.C_Chr_16.0001000014, 0500010165, gw1.01.00.528.1, 1300010003, fgenesh1_pg.C_Chr_07.0001000046, fgenesh1_pm.C_Chr_13.0001000050, estExt_fgenesh1_pm.C_Chr_13.00010031, fgenesh1_pg.C_Chr_15.0001000138, 0700010168, fgenesh1_pg.C_Chr_01.0001000452, 1200010055, 0100010654,
e_gw1.17.00.57.1, 0700010189, gw1.01.00.142.1, 1200010132, fgenesh1_pg.C_Chr_01.0001000044, 0100010196, estExt_gwp_GeneWisePlus.C_Chr_09.00010354, estExt_fgenesh1_pg.C_Chr_01.00010448, fgenesh1_pg.C_Chr_03.0001000158, fgenesh1_pm.C_Chr_03.0001000079, 0500010164, fgenesh1_pg.C_Chr_03.0001000194, e_gw1.08.00.377.1, 0300010031, 0400010304, gw1.01.00.300.1, fgenesh1_pm.C_Chr_03.0001000003, e_gw1.09.00.59.1, 1600010163, estExt_fgenesh1_pm.C_Chr_09.00010058, e_gw1.05.00.423.1, 0700010461, 0500010257, 0100010574, 0200010477,
gw1.20.00.54.1, e_gw1.15.00.106.1, 1500010192, 0600010075, 0800010263, fgenesh1_pm.C_Chr_02.0001000031, 0300010411, estExt_gwp_GeneWisePlus.C_Chr_05.00010025, estExt_fgenesh1_pg.C_Chr_02.00010039, 0500010473, e_gw1.08.00.355.1, fgenesh1_pg.C_Chr_02.0001000079, 0200010466, 0500010317, e_gw1.06.00.31.1, 1200010115, fgenesh1_pm.C_Chr_10.0001000073, fgenesh1_pg.C_Chr_08.0001000231, fgenesh1_pm.C_Chr_09.0001000061, estExt_fgenesh1_pm.C_Chr_04.00010020, 0900010295, fgenesh1_pm.C_Chr_02.0001000063, e_gw1.03.00.526.1, e_gw1.10.00.242.1, 0400010483,
0100010291, e_gw1.11.00.75.1, 1100010025, estExt_gwp_GeneWisePlus.C_Chr_02.00010475, e_gw1.03.00.16.1, 0600010458, 0100010627, 1500010305, 1900010023, 0600010324, fgenesh1_pm.C_Chr_07.0001000003, 1600010225, fgenesh1_pg.C_Chr_02.0001000116, 0100010458, estExt_gwp_GeneWisePlus.C_Chr_05.00010094, 1900010025, fgenesh1_pg.C_Chr_03.0001000269, 1000010306, 1400010006, 1900010101, estExt_fgenesh1_pg.C_Chr_04.00010333, 0700010114, 0400010547, 1600010210, fgenesh1_pg.C_Chr_06.0001000302,
e_gw1.01.00.317.1, 0200010001, fgenesh1_pg.C_Chr_18.0001000058, estExt_fgenesh1_pg.C_Chr_08.00010136, 0900010358, estExt_fgenesh1_pg.C_Chr_16.00010012, e_gw1.14.00.351.1, gw1.05.00.352.1, e_gw1.20.00.75.1, e_gw1.09.00.40.1, 1900010100, 1500010158, 0700010058, fgenesh1_pg.C_Chr_09.0001000243, 0700010390, 0400010143, e_gw1.08.00.68.1, fgenesh1_pg.C_Chr_07.0001000239, 0200010270, 0700010125, fgenesh1_pg.C_Chr_04.0001000226, e_gw1.04.00.280.1, fgenesh1_pg.C_Chr_19.0001000041, fgenesh1_pg.C_Chr_04.0001000314, 0900010229,
fgenesh1_pm.C_Chr_02.0001000038, 1000010085, e_gw1.01.00.69.1, 0200010007, 0100010137, 0600010345, gw1.19.00.26.1, fgenesh1_pg.C_Chr_08.0001000138, 0100010295, 0400010445, estExt_fgenesh1_pg.C_Chr_13.00010003, 0200010420, estExt_gwp_GeneWisePlus.C_Chr_10.00010241, 1100010024, 1000010331, fgenesh1_pg.C_Chr_05.0001000142, 0900010296, 1300010165, gw1.10.00.39.1, 0900010357, gw1.03.00.289.1, 0800010282, e_gw1.07.00.90.1, fgenesh1_pg.C_Chr_13.0001000010, 1300010017,
estExt_fgenesh1_pg.C_Chr_11.00010048, 0200010761, fgenesh1_pg.C_Chr_09.0001000244, gw1.20.00.103.1, gw1.01.00.423.1

Regulon: e_gw1.20.00.75.1 targets
